Teichoic acid biosynthesis in Clostridium saccharobutylicum DSM 13864

Class: Cell wall biogenesis. Proteins placed by automatic annotation (unreviewed entries).

Member: N-acetylglucosaminyldiphosphoundecaprenol N-acetyl-beta-D-mannosaminyltransferase (EC 2.4.1.187). Genes: tagA (CLSA_c12310, U5MN51)
  UDP-N-acetyl-alpha-D-mannosamine + N-acetyl-alpha-D-glucosaminyl-di-trans,octa-cis-undecaprenyl diphosphate = N-acetyl-beta-D-mannosaminyl-(1->4)-N-acetyl-alpha-D-glucosaminyl di-trans,octa-cis-undecaprenyl diphosphate + UDP + H(+) [RHEA:16053]
